Organism: Acer truncatum
Source: MapMan bin assignment (PLAZA 5.0)

Genes assigned to this bin (8):
Atru.chr3.548, Atru.chr4.1849, Atru.chr5.1278, Atru.chr5.1279, Atru.chr5.1916, Atru.chr7.1351, Atru.chr7.2170, Atru.chr7.2344

MapMan bin: Phytohormone action > auxin > biosynthesis > indole-3-pyruvic acid (IPyA) pathway > flavin-dependent monooxygenase (YUCCA)
Identifier: 11.2.1.1.2
Parent bin: Phytohormone action > auxin > biosynthesis > indole-3-pyruvic acid (IPyA) pathway
